A KEGG organism pathway
Organism: Mycobacterium lepromatosis (Prokaryotes > Bacteria > Actinomycetota > Mycobacterium)
Projected from a reference pathway through KEGG orthologs, so not all of it need apply to this organism.

Reactions:
* Dolichyl phosphate D-mannose + [Protein]-L-serine => (Man)1 (Ser/Thr)1. Dolichyl phosphate D-mannose + [Protein]-L-serine <=> Dolichyl phosphate + G13027 (R07620, EC 2.4.1.109). Catalysed by dolichyl-phosphate-mannose-protein mannosyltransferase: pmt (MLPF_0267).

The pathway described above: Mannose type O-glycan biosynthesis - Mycobacterium lepromatosis
KEGG pathway mlm00515
Class: Metabolism > Glycan biosynthesis and metabolism

Biosynthesis of mammalian O-mannosyl glycans is initiated by the transfer of mannose from mannose-P-Dol to serine or threonine residue, followed by extensions with N-acetylglucosamine (GlcNAc) and galactose (Gal) to generate core M1, M2 and M3 glycans. Core M1 and M2 glycans can then be further attached by fucose residues, sialic acid terminals and sulfatded glucuroinc acid terminals. Core M3 glycan is involved in the synthesis of alpha-dystroglycan, a heavily glycosylated protein found in muscle and brain tissues. Core M3 glycan contains a tandem repeat of ribitol 5-phosphate (Rbo5P) and -alpha3-GlcA-beta3-Xyl- repeating structures. Defects of genes encoding core glycans and modified core M3 glycans are associated with various congenital diseases, such as muscular dystrophies caused by reduced O-mannosylation of alpha-dystroglycan in skeletal muscles.
